Organism: Spirodela polyrhiza
Source: MapMan bin assignment (MapMan store resource 545)

Genes assigned to this bin (1):
- spipo7g0051800

MapMan bin: Coenzyme metabolism > FMN/FAD biosynthesis > FMN hydrolase
Identifier: 7.10.10
Parent bin: Coenzyme metabolism > FMN/FAD biosynthesis
